LOC105169057 targets
Sesamum indicum, PlantRegMap

Product: auxin response factor 1
Method: promoter motif matches that lie in conserved elements or pass the FunTFBS conservation filter

Targets with a functional binding site (FunTFBS) (4):
LOC105156650, LOC105165559, LOC105175454, LOC105174439

Targets with a motif in a conserved element (24):
LOC105155432, LOC105155510, LOC105155878, LOC105156675, LOC105157058, LOC105157312, LOC105157705, LOC105160034, LOC105160440, LOC105161204, LOC105161383, LOC105161927, LOC105162441, LOC105166001, LOC105167347, LOC105171357, LOC105171749, LOC105173606, LOC105174207, LOC105176328, LOC105176847, LOC105178194, LOC105178917, rpl14
